Fatty acid biosynthesis in Staphylococcus shinii

Class: Lipid metabolism. Proteins placed by automatic annotation (unreviewed entries).

Member: beta-ketoacyl-[acyl-carrier-protein] synthase III (EC 2.3.1.180); branched-chain beta-ketoacyl-[acyl-carrier-protein] synthase (EC 2.3.1.300). Genes: fabH (BU112_10470, A0A418IDV1), fabH (BU112_00830, A0A418IJ24)
  malonyl-[ACP] + acetyl-CoA + H(+) = 3-oxobutanoyl-[ACP] + CO2 + CoA [RHEA:12080]
  2-methylpropanoyl-CoA + malonyl-[ACP] + H(+) = 4-methyl-3-oxopentanoyl-[ACP] + CO2 + CoA [RHEA:42268]
  3-methylbutanoyl-CoA + malonyl-[ACP] + H(+) = 5-methyl-3-oxohexanoyl-[ACP] + CO2 + CoA [RHEA:42272]
  (2S)-2-methylbutanoyl-CoA + malonyl-[ACP] + H(+) = (4S)-4-methyl-3-oxohexanoyl-[ACP] + CO2 + CoA [RHEA:42276]
Member: 3-oxoacyl-[acyl-carrier-protein] reductase (EC 1.1.1.100). Genes: fabG (BU112_13645, A0A418IC05)
  a (3R)-hydroxyacyl-[ACP] + NADP(+) = a 3-oxoacyl-[ACP] + NADPH + H(+) [RHEA:17397]
Member: beta-ketoacyl-[acyl-carrier-protein] synthase I (EC 2.3.1.41); beta-ketoacyl-[acyl-carrier-protein] synthase II (EC 2.3.1.179). Genes: fabF (BU112_10465, A0A418IDN7)
  a fatty acyl-[ACP] + malonyl-[ACP] + H(+) = a 3-oxoacyl-[ACP] + holo-[ACP] + CO2 [RHEA:22836]
  (9Z)-hexadecenoyl-[ACP] + malonyl-[ACP] + H(+) = 3-oxo-(11Z)-octadecenoyl-[ACP] + holo-[ACP] + CO2 [RHEA:55040]
Member: [acyl-carrier-protein] S-malonyltransferase (EC 2.3.1.39). Genes: fabD (BU112_13650, A0A418IBX8)
  holo-[ACP] + malonyl-CoA = malonyl-[ACP] + CoA [RHEA:41792]
Other members. Genes: acpP (BU112_13640, A0A2T4QCY2), accB (BU112_05000, A0A418IGV4)
